MapMan bin: Vesicle trafficking > post-Golgi trafficking > clathrin coated vesicle (CCV) machinery > TPLATE cargo co-adaptor complex > component TWD40
Species: Brachypodium distachyon
Database: MapMan bin assignment (PLAZA 5.0)
Identifier: 22.3.1.7.4
Parent bin: Vesicle trafficking > post-Golgi trafficking > clathrin coated vesicle (CCV) machinery > TPLATE cargo co-adaptor complex

Genes assigned to this bin (2):
- LOC100836556 (uncharacterized LOC100836556)
- LOC100842166 (uncharacterized LOC100842166)
